Organism: Pisum sativum
Source: MapMan bin assignment (PLAZA 5.0)

Genes assigned to this bin (1):
- Psat6g125120

MapMan bin: Photosynthesis > photophosphorylation > photosystem II > assembly > assembly factor (TerC)
Identifier: 1.1.1.3.17
Parent bin: Photosynthesis > photophosphorylation > photosystem II > assembly
